N-acetylneuraminate degradation in Auraticoccus monumenti

Class: Amino-sugar metabolism. Proteins placed by automatic annotation (unreviewed entries).

Sub-pathway: D-fructose 6-phosphate from N-acetylneuraminate
Step 5 of 5: glucosamine-6-phosphate deaminase (EC 3.5.99.6). Genes: nagB (SAMN04489747_1987, A0A1G6YG10)
  alpha-D-glucosamine 6-phosphate + H2O = beta-D-fructose 6-phosphate + NH4(+) [RHEA:12172]
